EMBL GEMs Halanaerobium hydrogeniformans: Murein Biosynthesis
Organism: Halanaerobium hydrogeniformans
5 reactions and 3 genes.
The model file names no subsystems; reactions are grouped by the subsystem or pathway that their identifiers have in BiGG, VMH, KEGG or MetaCyc, so a group may be only a fragment of its pathway.

- 2 Undecaprenyl-diphospho-N-acetylmuramoyl-(N-acetylglucosamine)-L-ala-D-glu-meso-2,6-diaminopimeloyl-D-ala-D-ala [cytosol] -> 2 H+ [cytosol] + 2 Undecaprenyl diphosphate [cytosol] + Two linked disacharide pentapeptide murein units (uncrosslinked, middle of chain) [periplasm]. Murein polymerizing transglycosylase, encoded by WP_013405970.1 or WP_013406112.1.
- Two linked disacharide pentapeptide murein units (uncrosslinked, middle of chain) -> D-Alanine + Two disacharide linked murein units, pentapeptide crosslinked tetrapeptide (A2pm->D-ala) (middle of chain) in the periplasm. Murein crosslinking transpeptidase 1A:(A2pm->D-ala) (periplasm), encoded by WP_013405644.1.
- H2O + Two disacharide linked murein units, pentapeptide crosslinked tetrapeptide (A2pm->D-ala) (middle of chain) -> D-Alanine + Two disacharide linked murein units, tetrapeptide corsslinked tetrapeptide (A2pm->D-ala) (middle of chain) in the periplasm. Murein D,D-carboxypeptidase (murein5px4p) (periplasm) (EC 3.4.16.4), no gene assigned.
- Two linked disacharide pentapeptide murein units (uncrosslinked, middle of chain) -> D-Alanyl-D-alanine + Two disacharide linked murein units, pentapeptide corsslinked tripeptide (A2pm->A2pm) (middle of chain) in the periplasm. Murein crosslinking transpeptidase 1B:(A2pm->A2pm) (periplasm), encoded by WP_013405644.1.
- H2O + Two disacharide linked murein units, pentapeptide corsslinked tripeptide (A2pm->A2pm) (middle of chain) -> D-Alanyl-D-alanine + Two disacharide linked murein units, tripeptide crosslinked tripeptide (A2pm->A2pm) (middle of chain) in the periplasm. Murein L,D-carboxypeptidase (murein5px3p) (periplasm) (EC 3.4.17.13), no gene assigned.

Genes: WP_013405644.1, WP_013405970.1, WP_013406112.1